Organism: Oryza nivara
Source: PlantRegMap (part 2 of 4)
Method: promoter scan with the factor's binding motif, no further support

Genes with the motif in their promoter, continued:
ONIVA10G08180, ONIVA07G21520, ONIVA07G13360, ONIVA03G09580, ONIVA08G21730, ONIVA04G18980, ONIVA03G06040, ONIVA07G21630, ONIVA12G16820, ONIVA03G11670, ONIVA03G24290, ONIVA01G17300, ONIVA01G42290, ONIVA10G13590, ONIVA12G03900, ONIVA11G21270, ONIVA11G02370, ONIVA03G36000, ONIVA07G22380, ONIVA01G44610, ONIVA03G21690, EPlONIG00000001563, ONIVA03G12030, ONIVA01G29030, ONIVA11G10340,
ONIVA04G08700, ONIVA06G14010, ONIVA02G15660, ONIVA04G21040, ONIVA07G22760, ONIVA07G01130, ONIVA06G14550, ONIVA01G12270, ONIVA11G07640, ONIVA01G02300, ONIVA04G26220, ONIVA11G19900, ONIVA03G22270, ONIVA03G31340, ONIVA04G03290, ONIVA08G26580, ONIVA10G03280, ONIVA08G23650, ONIVA02G11060, ONIVA02G35500, ONIVA06G07510, ONIVA09G15260, ONIVA12G15050, ONIVA11G10170, ONIVA01G17740,
ONIVA05G01310, ONIVA06G02040, ONIVA08G15150, ONIVA01G13080, ONIVA12G06330, ONIVA07G05280, ONIVA10G09150, ONIVA05G25150, ONIVA12G18450, ONIVA12G17690, ONIVA02G41110, ONIVA11G07090, ONIVA05G04240, ONIVA03G32850, ONIVA01G13290, ONIVA05G16150, ONIVA07G09590, ONIVA10G05350, ONIVA03G18790, ONIVA01G15010, ONIVA07G21160, ONIVA03G15080, ONIVA03G17170, ONIVA05G04480, ONIVA12G00500,
ONIVA11G07000, ONIVA03G26270, ONIVA10G16920, ONIVA02G04310, ONIVA05G09150, ONIVA04G28110, ONIVA07G22880, ONIVA03G00850, ONIVA04G26180, ONIVA06G29630, ONIVA07G03510, ONIVA07G18280, ONIVA06G15440, ONIVA11G04720, ONIVA07G10510, ONIVA02G19180, ONIVA09G18270, ONIVA07G23900, ONIVA06G27540, ONIVA08G03390, ONIVA10G01590, ONIVA12G16690, ONIVA04G06310, ONIVA03G25510, ONIVA06G29480,
ONIVA08G04600, ONIVA07G11780, ONIVA08G06950, ONIVA02G11410, ONIVA05G01860, ONIVA04G17340, ONIVA07G26480, ONIVA09G20710, ONIVA09G10830, ONIVA05G07950, ONIVA05G08290, ONIVA02G14040, ONIVA12G16920, ONIVA11G03700, ONIVA03G12690, ONIVA07G22010, ONIVA08G26230, EPlONIG00000000738, ONIVA08G15510, ONIVA02G04500, ONIVA01G19030, ONIVA02G08500, ONIVA07G07200, ONIVA06G04630, ONIVA08G03790,
ONIVA04G09300, ONIVA02G00650, ONIVA08G14320, ONIVA04G18080, EPlONIG00000000887, ONIVA12G17700, ONIVA11G11930, ONIVA04G13310, ONIVA05G29270, ONIVA03G06850, ONIVA10G03560, EPlONIG00000000679, ONIVA05G29980, ONIVA02G29940, ONIVA02G10440, ONIVA07G05900, ONIVA03G12380, ONIVA02G09260, ONIVA09G11430, ONIVA12G18340, ONIVA08G09010, ONIVA08G24750, ONIVA10G02990, ONIVA02G22590, ONIVA08G15990,
ONIVA01G27840, ONIVA04G02480, ONIVA05G11460, ONIVA08G08810, ONIVA06G30250, ONIVA04G30010, ONIVA09G06530, ONIVA09G02830, ONIVA07G16140, ONIVA02G41380, ONIVA11G06320, ONIVA11G17140, ONIVA06G09030, ONIVA01G16830, ONIVA08G04410, ONIVA10G10350, ONIVA03G31280, ONIVA01G50530, ONIVA04G09950, ONIVA09G09710, ONIVA03G15400, ONIVA07G18240, ONIVA02G39570, ONIVA05G17170, ONIVA03G37830,
ONIVA07G09380, ONIVA08G18260, ONIVA08G15900, ONIVA05G24170, ONIVA02G22500, ONIVA03G13140, ONIVA08G07420, ONIVA04G15440, ONIVA05G05540, ONIVA12G02210, ONIVA03G36180, ONIVA10G14820, ONIVA11G00910, ONIVA02G05870, ONIVA02G22020, ONIVA09G15580, ONIVA03G38630, ONIVA10G03070, ONIVA12G11540, ONIVA03G08250, ONIVA01G45650, ONIVA10G10390, ONIVA09G05560, ONIVA08G23980, ONIVA02G07650,
ONIVA12G05200, ONIVA02G01440, ONIVA10G02370, EPlONIG00000001879, ONIVA11G15080, ONIVA05G13260, ONIVA10G13800, ONIVA03G23840, ONIVA09G15860, ONIVA04G26410, ONIVA10G08220, ONIVA12G17180, ONIVA07G11950, ONIVA11G07310, ONIVA01G01970, ONIVA04G01430, ONIVA04G28270, ONIVA07G10140, ONIVA09G01840, ONIVA01G38570, ONIVA01G37760, ONIVA05G17610, ONIVA01G07640, ONIVA12G02860, ONIVA11G04270,
ONIVA03G00350, ONIVA05G25370, ONIVA09G06090, ONIVA11G09950, ONIVA06G12800, ONIVA12G15680, ONIVA01G52190, ONIVA03G33370, ONIVA06G21750, ONIVA03G30520, ONIVA01G04680, ONIVA07G11770, ONIVA11G00740, ONIVA10G12810, ONIVA03G05200, ONIVA09G15680, ONIVA02G31500, ONIVA02G07210, ONIVA07G21810, ONIVA11G10720, ONIVA07G16890, ONIVA02G09100, ONIVA03G36270, ONIVA12G02520, ONIVA10G03520,
ONIVA12G13830, ONIVA01G43200, ONIVA06G07080, ONIVA01G51600, ONIVA06G11990, ONIVA08G03720, ONIVA04G01310, ONIVA10G12450, ONIVA11G17420, ONIVA03G38100, ONIVA02G22580, ONIVA06G10490, ONIVA01G44470, ONIVA08G10520, ONIVA01G26900, ONIVA12G05290, ONIVA09G03350, ONIVA04G06300, ONIVA07G05390, ONIVA04G24390, ONIVA04G16620, ONIVA11G12210, ONIVA06G21960, ONIVA06G09100, ONIVA11G08270,
ONIVA08G18200, ONIVA03G16270, ONIVA08G07650, ONIVA03G11930, ONIVA01G46930, ONIVA07G18600, ONIVA03G18330, ONIVA10G07280, ONIVA04G15700, EPlONIG00000001036, ONIVA01G07730, EPlONIG00000001011, EPlONIG00000001404, ONIVA02G26370, ONIVA05G02290, ONIVA03G36010, ONIVA09G01040, ONIVA07G17650, ONIVA09G03430, ONIVA05G16260, ONIVA11G10600, ONIVA04G08850, ONIVA05G10470, ONIVA10G20530, ONIVA04G28950,
ONIVA04G04810, ONIVA09G09090, ONIVA01G05510, ONIVA06G07520, ONIVA04G18370, ONIVA05G28320, ONIVA02G19770, ONIVA07G05780, ONIVA01G18030, ONIVA11G04700, ONIVA09G01420, ONIVA09G11780, ONIVA04G06890, ONIVA11G02470, ONIVA01G44760, ONIVA01G32360, ONIVA09G15890, ONIVA09G15270, ONIVA12G11180, ONIVA12G16110, ONIVA03G42760, ONIVA03G32500, ONIVA01G10070, EPlONIG00000000957, ONIVA08G11070,
ONIVA08G08990, ONIVA03G37510, EPlONIG00000001757, ONIVA03G25790, ONIVA08G26710, EPlONIG00000001862, ONIVA04G05130, ONIVA10G18430, ONIVA01G48550, ONIVA03G29150, ONIVA06G25810, ONIVA04G21480, ONIVA03G21270, ONIVA01G49810, ONIVA07G01750, ONIVA07G21190, ONIVA02G01500, ONIVA05G21170, ONIVA01G38700, ONIVA03G25460, ONIVA09G12510, ONIVA05G06200, ONIVA05G26830, ONIVA04G13760, ONIVA03G32490,
ONIVA08G03710, ONIVA01G16750, ONIVA07G01300, ONIVA07G25120, ONIVA02G15180, ONIVA10G07560, ONIVA03G26720, ONIVA04G10470, ONIVA05G17320, ONIVA01G28370, ONIVA08G01760, ONIVA09G06630, ONIVA03G19830, ONIVA11G11680, ONIVA09G09000, ONIVA03G00780, ONIVA11G15690, ONIVA08G00980, ONIVA08G13060, ONIVA11G03690, ONIVA07G03470, ONIVA05G05780, ONIVA04G05160, ONIVA01G35410, ONIVA02G09550,
ONIVA04G00810, ONIVA06G07350, ONIVA01G11040, ONIVA02G35670, ONIVA05G01290, ONIVA01G16680, ONIVA01G23980, ONIVA02G17360, ONIVA03G17590, ONIVA07G05610, ONIVA10G05320, ONIVA12G06140, ONIVA01G11180, ONIVA03G33850, EPlONIG00000001410, ONIVA06G27800, ONIVA06G09940, ONIVA01G27690, ONIVA05G27400, ONIVA01G35220, ONIVA02G22370, ONIVA06G30140, ONIVA11G08770, ONIVA06G21420, ONIVA11G21630,
ONIVA03G33620, ONIVA04G14210, ONIVA12G16390, ONIVA04G00470, ONIVA01G10860, ONIVA06G21090, ONIVA03G40240, ONIVA06G02340, ONIVA06G03750, ONIVA02G40030, ONIVA09G03910, ONIVA04G13490, ONIVA04G20120, ONIVA11G09350, ONIVA02G07610, ONIVA02G33380, EPlONIG00000000175, ONIVA03G10600, ONIVA07G20220, ONIVA01G05060, ONIVA12G08990, ONIVA10G19080, ONIVA08G25580, ONIVA10G01660, ONIVA05G14470,
ONIVA11G08620, ONIVA04G24700, ONIVA02G05680, ONIVA03G16070, ONIVA03G10140, ONIVA03G05120, ONIVA03G37450, ONIVA11G14310, ONIVA01G36270, ONIVA06G15840, ONIVA02G01390, ONIVA04G29340, ONIVA11G21070, ONIVA03G16310, ONIVA11G04320, ONIVA10G13110, ONIVA11G10070, ONIVA08G02560, ONIVA06G17130, ONIVA02G25110, EPlONIG00000000415, EPlONIG00000001548, ONIVA09G19850, ONIVA01G34970, ONIVA08G13740,
ONIVA05G12120, ONIVA02G08130, ONIVA04G06480, ONIVA01G08900, ONIVA11G14770, ONIVA10G05210, ONIVA06G22260, ONIVA12G06480, EPlONIG00000000454, ONIVA02G14030, ONIVA03G28060, ONIVA02G05520, ONIVA10G02240, ONIVA06G01100, ONIVA04G10610, ONIVA08G14770, ONIVA04G25860, ONIVA03G21650, ONIVA06G25640, ONIVA01G06220, ONIVA01G05000, ONIVA01G25920, ONIVA01G08040, ONIVA11G22670, ONIVA01G13590,
ONIVA04G02520, EPlONIG00000001366, ONIVA05G19470, ONIVA01G36100, ONIVA10G02940, ONIVA11G15220, ONIVA03G32450, ONIVA06G11030, ONIVA05G12710, ONIVA11G04550, ONIVA09G07010, ONIVA10G05900, EPlONIG00000001501, ONIVA07G22060, ONIVA01G31730, ONIVA02G20930, ONIVA11G19950, ONIVA08G08090, ONIVA03G09280, ONIVA06G00710, ONIVA11G09150, ONIVA10G04950, ONIVA11G08850, ONIVA08G04750, ONIVA09G10680,
ONIVA01G22210, ONIVA08G16050, EPlONIG00000001675, ONIVA01G40610, ONIVA08G01140, ONIVA03G26480, ONIVA11G21020, ONIVA12G10500, ONIVA03G18510, ONIVA02G13680, ONIVA08G10480, ONIVA07G14790, ONIVA08G22630, ONIVA04G25000, ONIVA06G25590, ONIVA11G18860, ONIVA03G20120, ONIVA03G18920, ONIVA06G11380, ONIVA03G08470, ONIVA04G13740, EPlONIG00000000669, ONIVA01G37990, ONIVA04G09650, ONIVA05G07800,
ONIVA03G08880, ONIVA08G18900, ONIVA09G10130, ONIVA02G36420, ONIVA01G11860, ONIVA06G00400, ONIVA11G09260, ONIVA07G00670, ONIVA05G02640, ONIVA03G27070, ONIVA04G02580, ONIVA06G17170, ONIVA06G19150, ONIVA07G22980, ONIVA03G13420, ONIVA02G03340, ONIVA06G27100, ONIVA05G05260, ONIVA07G18250, ONIVA11G19780, ONIVA06G26130, ONIVA02G38290, ONIVA09G08010, ONIVA06G24370, ONIVA03G24980,
ONIVA05G16980, ONIVA05G20690, ONIVA07G05410, ONIVA02G04510, ONIVA11G08360, ONIVA08G17460, ONIVA07G10090, ONIVA12G17250, ONIVA05G12130, ONIVA07G08710, ONIVA06G05230, ONIVA04G02830, ONIVA10G17140, EPlONIG00000000918, ONIVA02G14750, ONIVA10G07390, ONIVA08G09200, ONIVA11G03720, ONIVA01G24110, ONIVA01G25080, ONIVA09G07430, ONIVA03G41530, ONIVA04G08390, ONIVA12G03890, ONIVA06G00360,
ONIVA05G09710, ONIVA03G11380, ONIVA09G12420, ONIVA03G39200, ONIVA05G13620, ONIVA01G37870, ONIVA02G38070, ONIVA06G22560, ONIVA11G01620, ONIVA06G27130, ONIVA03G10260, ONIVA03G30440, ONIVA11G22270, ONIVA03G13840, ONIVA10G16070, ONIVA09G18150, ONIVA02G16710, ONIVA01G20220, ONIVA02G36820, ONIVA01G48400, ONIVA04G09750, ONIVA08G08640, ONIVA01G18120, ONIVA01G29890, ONIVA02G29100,
ONIVA03G40950, ONIVA03G20340, ONIVA06G23660, ONIVA01G30240, ONIVA05G19200, ONIVA12G05860, ONIVA02G40470, ONIVA06G23770, ONIVA03G19300, ONIVA06G20650, ONIVA10G09290, EPlONIG00000001631, ONIVA05G25670, ONIVA06G28000, ONIVA05G26230, ONIVA02G13730, ONIVA08G17280, ONIVA02G23080, ONIVA06G16450, ONIVA01G15420, ONIVA01G06070, EPlONIG00000001883, ONIVA12G02690, ONIVA01G24350, ONIVA03G32780,
ONIVA04G13170, ONIVA08G02620, ONIVA02G02400, ONIVA03G27610, ONIVA03G21550, ONIVA02G22190, ONIVA11G16820, ONIVA11G13110, ONIVA10G19850, ONIVA04G13320, ONIVA09G02050, ONIVA01G04070, ONIVA06G20540, ONIVA04G25640, ONIVA02G06650, EPlONIG00000000925, ONIVA03G32090, ONIVA02G39370, ONIVA12G13540, ONIVA03G03240, ONIVA12G07270, ONIVA02G07810, ONIVA12G06820, ONIVA01G18480, ONIVA10G02100,
ONIVA07G00100, EPlONIG00000001342, ONIVA06G18380, ONIVA01G47960, ONIVA08G19350, ONIVA09G16960, ONIVA12G03060, ONIVA03G33800, EPlONIG00000000758, ONIVA08G15260, ONIVA05G13510, ONIVA01G38660, ONIVA09G09630, ONIVA11G15700, ONIVA12G17390, ONIVA08G19560, ONIVA04G01770, ONIVA02G16370, ONIVA04G07110, ONIVA09G16250, ONIVA06G21470, EPlONIG00000000024, EPlONIG00000000404, ONIVA04G18960, ONIVA01G04740,
ONIVA01G37130, EPlONIG00000000854, ONIVA03G21390, ONIVA08G03840, ONIVA12G15980, ONIVA09G14270, ONIVA05G18950, ONIVA07G01110, EPlONIG00000001709, ONIVA05G16070, ONIVA01G16310, ONIVA02G09210, ONIVA03G04440, ONIVA04G23300, ONIVA08G19020, ONIVA01G35090, ONIVA12G03880, ONIVA12G00400, ONIVA05G28790, ONIVA01G22530, ONIVA11G15980, ONIVA01G44850, ONIVA01G20840, ONIVA02G20740, ONIVA02G22010,
ONIVA04G08420, ONIVA05G19290, ONIVA08G07900, ONIVA06G06330, ONIVA09G00090, ONIVA05G15720, ONIVA08G08470, ONIVA01G47940, ONIVA08G21600, ONIVA02G37130, ONIVA11G18900, ONIVA07G03730, ONIVA09G09020, ONIVA08G03920, ONIVA01G48120, ONIVA01G48380, ONIVA07G11290, EPlONIG00000001558, ONIVA05G17640, ONIVA01G33420, ONIVA12G08830, ONIVA06G31400, ONIVA10G16530, ONIVA06G22100, ONIVA04G18490,
ONIVA11G04530, ONIVA06G13660, ONIVA05G07460, ONIVA01G34270, ONIVA01G17060, EPlONIG00000000582, ONIVA07G23820, ONIVA10G21340, ONIVA02G01470, ONIVA05G26840, ONIVA11G07080, ONIVA12G18060, ONIVA03G37140, ONIVA01G48650, ONIVA04G02320, ONIVA02G01510, ONIVA03G13550, ONIVA01G23090, ONIVA11G13420, ONIVA08G01750, ONIVA12G17600, ONIVA12G06700, ONIVA03G19500, ONIVA03G04990, ONIVA05G22820,
ONIVA01G43260, ONIVA10G00560, ONIVA01G44910, EPlONIG00000001522, ONIVA11G18270, ONIVA08G02010, ONIVA09G20730, ONIVA02G00400, ONIVA07G21370, EPlONIG00000000189, ONIVA08G02030, ONIVA11G15810, ONIVA12G11970, EPlONIG00000001844, ONIVA10G16370, EPlONIG00000000471, ONIVA08G23730, ONIVA07G06100, ONIVA06G06070, ONIVA02G15190, ONIVA01G38460, ONIVA07G06450, ONIVA04G02750, ONIVA01G18910, ONIVA11G14470,
ONIVA01G33700, ONIVA02G08910, ONIVA11G22450, ONIVA03G31230, EPlONIG00000000909, ONIVA03G30220, ONIVA06G17690, ONIVA08G09030, ONIVA03G11960, ONIVA02G01370, ONIVA09G16670, EPlONIG00000001891, ONIVA01G33190, ONIVA02G17320, ONIVA04G04200, EPlONIG00000001534, ONIVA11G07900, ONIVA10G19130, ONIVA11G14560, ONIVA06G20940, ONIVA02G36080, ONIVA06G17010, EPlONIG00000000398, ONIVA10G16560, ONIVA06G11960,
ONIVA06G25290, ONIVA10G14810, ONIVA02G19760, ONIVA12G14720, EPlONIG00000000497, ONIVA01G33030, ONIVA04G16520, ONIVA04G13450, ONIVA08G11690, ONIVA06G31090, ONIVA06G24960, ONIVA10G10270, ONIVA04G10140, EPlONIG00000001790, ONIVA10G17510, ONIVA05G04180, ONIVA09G17550, ONIVA02G17470, ONIVA06G30990, ONIVA07G03600, ONIVA05G00410, ONIVA09G02140, ONIVA11G20750, ONIVA10G10180, ONIVA04G18560,
ONIVA05G08660, ONIVA07G15820, ONIVA02G08190, ONIVA03G25710, ONIVA05G24890, EPlONIG00000000701, ONIVA03G04810, ONIVA07G11260, ONIVA06G26900, ONIVA03G00620, ONIVA10G04880, ONIVA06G28910, ONIVA04G02470, ONIVA03G09740, ONIVA03G38270, ONIVA07G26860, ONIVA06G05860, ONIVA04G26990, ONIVA08G18550, ONIVA02G39790, ONIVA02G06600, ONIVA03G39790, ONIVA02G18940, ONIVA04G02960, ONIVA01G06160,
ONIVA01G32250, EPlONIG00000001064, ONIVA01G23680, ONIVA09G11960, ONIVA01G41200, ONIVA06G02070, ONIVA08G08680, ONIVA02G38950, ONIVA09G07570, ONIVA10G05620, ONIVA10G21410, ONIVA01G36540, ONIVA01G05460, ONIVA06G22190, ONIVA06G01330, ONIVA05G29830, ONIVA05G17700, ONIVA01G47720, ONIVA09G09370, ONIVA05G25610, ONIVA03G00980, ONIVA10G05560, ONIVA07G13720, ONIVA01G05160, ONIVA09G11010,
ONIVA07G06620, ONIVA06G28590, ONIVA10G05650, ONIVA06G06090, ONIVA05G09410, ONIVA03G42820, ONIVA12G13500, ONIVA01G22820, ONIVA11G15120, ONIVA01G46770, ONIVA01G06520, ONIVA02G21540, ONIVA11G12430, ONIVA08G17130, ONIVA03G36820, ONIVA05G04690, ONIVA12G16980, ONIVA03G14670, ONIVA02G36840, ONIVA02G08030, ONIVA03G20090, ONIVA11G07500, ONIVA02G19220, ONIVA06G01230, ONIVA11G01630,
ONIVA07G15590, ONIVA01G40200, ONIVA09G10250, ONIVA08G05150, ONIVA01G13280, ONIVA09G14450, ONIVA10G13950, ONIVA04G03100, ONIVA05G05250, ONIVA05G20800, ONIVA10G02210, ONIVA01G50700, EPlONIG00000000751, ONIVA05G06500, ONIVA02G22140, ONIVA08G26750, ONIVA04G21280, ONIVA01G44650, ONIVA02G14630, ONIVA05G29300, ONIVA01G15890, ONIVA10G21210, ONIVA03G06750, EPlONIG00000000287, ONIVA09G00380,
ONIVA11G12830, ONIVA09G16990, ONIVA01G20680, ONIVA06G30750, ONIVA07G19810, ONIVA03G11910, ONIVA03G18450, ONIVA04G19040, ONIVA06G29440, ONIVA10G06470, ONIVA08G09410, ONIVA08G01930, ONIVA03G41470, ONIVA12G02430, ONIVA06G20970, ONIVA07G04350, ONIVA03G02520, ONIVA10G00210, ONIVA05G17200, ONIVA10G19300, ONIVA04G10530, ONIVA11G04330, ONIVA03G26930, EPlONIG00000000082, ONIVA03G21920,
ONIVA01G25650, ONIVA02G09330, EPlONIG00000001007, ONIVA03G02150, ONIVA06G00530, ONIVA10G01550, ONIVA08G05400, ONIVA04G20140, ONIVA10G07980, ONIVA02G26710, ONIVA03G14610, ONIVA09G03110, ONIVA03G25440, ONIVA06G00120, ONIVA05G17990, ONIVA12G15580, ONIVA01G30800, ONIVA01G12100, ONIVA08G15720, ONIVA08G22720, ONIVA08G21870, ONIVA05G26620, ONIVA08G06480, ONIVA05G18800, ONIVA03G00510,
ONIVA03G04180, ONIVA04G19780, EPlONIG00000000385, ONIVA02G00500, ONIVA09G09580, EPlONIG00000001868, ONIVA04G22690, ONIVA07G11930, ONIVA05G25540, ONIVA06G14800, ONIVA08G21480, ONIVA05G09330, ONIVA05G20680, ONIVA10G07860, ONIVA03G09250, ONIVA11G04490, ONIVA01G42810, ONIVA02G04050, ONIVA04G01500, ONIVA06G04110, ONIVA06G00060, ONIVA05G04730, ONIVA01G26960, ONIVA11G16420, ONIVA01G32560,
ONIVA01G12910, ONIVA08G10930, ONIVA10G17050, ONIVA08G21140, ONIVA03G41750, ONIVA03G34520, EPlONIG00000001762, ONIVA11G19290, ONIVA07G24560, EPlONIG00000001933, ONIVA06G23820, ONIVA05G13660, ONIVA02G31890, ONIVA01G07330, ONIVA07G13710, ONIVA04G14050, ONIVA03G00170, ONIVA03G18680, ONIVA07G05810, ONIVA07G19210, ONIVA02G10930, ONIVA06G03070, ONIVA03G28710, ONIVA05G14940, ONIVA02G04490,
ONIVA01G14050, ONIVA01G51330, ONIVA08G24050, ONIVA08G09330, ONIVA06G09310, ONIVA02G30780, ONIVA03G06890, ONIVA02G40110, ONIVA10G12520, ONIVA02G16030, ONIVA10G21640, ONIVA11G09780, ONIVA02G14500, ONIVA01G32590, ONIVA12G12650, ONIVA05G08000, ONIVA03G32870, ONIVA01G48370, ONIVA11G00190, ONIVA10G18360, ONIVA06G02270, ONIVA02G24650, ONIVA01G05070, ONIVA02G22040, ONIVA09G02560,
ONIVA02G27780, ONIVA03G39460, ONIVA06G06290, ONIVA09G00580, ONIVA03G42910, ONIVA08G05040, ONIVA10G19510, ONIVA09G01410, ONIVA09G08190, ONIVA06G04120, ONIVA03G01620, ONIVA07G14870, ONIVA03G40380, ONIVA11G03600, ONIVA12G06080, ONIVA07G14840, ONIVA05G16790, ONIVA06G21990, ONIVA02G08430, ONIVA04G29640, ONIVA02G07370, ONIVA02G05440, ONIVA12G10250, ONIVA01G44520, ONIVA04G05850,
ONIVA04G20890, ONIVA06G17140, ONIVA03G28030, ONIVA12G11170, ONIVA03G10100, ONIVA05G14540, ONIVA11G07270, ONIVA02G38000, ONIVA08G22940, EPlONIG00000001768, ONIVA04G03480, ONIVA01G29090, ONIVA06G11970, ONIVA05G18780, ONIVA05G10990, ONIVA02G00440, ONIVA08G22210, ONIVA12G09970, ONIVA11G13290, ONIVA11G10880, ONIVA06G28090, ONIVA05G12190, ONIVA06G18880, ONIVA01G22030, ONIVA07G23720,
ONIVA02G18390, ONIVA02G34630, ONIVA08G07390, ONIVA12G16200, ONIVA06G05100, ONIVA07G10940, ONIVA12G10700, ONIVA10G12960, ONIVA08G13810, ONIVA01G27190, ONIVA01G16980, ONIVA01G21270, ONIVA11G12340, ONIVA11G21160, ONIVA05G15180, ONIVA03G28100, ONIVA05G04680, ONIVA03G37810, ONIVA10G10310, ONIVA02G22090, ONIVA12G18780, ONIVA03G24780, ONIVA04G26170, ONIVA06G27210, EPlONIG00000001673,
EPlONIG00000001425, ONIVA12G02870, ONIVA01G16340, EPlONIG00000001921, ONIVA10G19330, ONIVA03G20150, ONIVA09G11170, ONIVA10G03910, ONIVA05G28410, ONIVA11G11610, ONIVA03G16980, ONIVA04G08150, ONIVA02G01170, ONIVA07G21410, ONIVA02G32200, ONIVA09G08590, ONIVA06G28840, ONIVA12G13740, ONIVA06G11710, ONIVA04G00160, ONIVA02G37380, ONIVA04G17820, ONIVA01G37900, ONIVA05G27220, ONIVA01G11510,
ONIVA06G03890, ONIVA08G07310, ONIVA01G09300, ONIVA10G04370, ONIVA01G43640, ONIVA04G06210, ONIVA09G03650, ONIVA03G36810, ONIVA06G10070, ONIVA02G09830, ONIVA12G15450, ONIVA10G15440, EPlONIG00000001163, ONIVA04G16350, ONIVA01G08330, ONIVA05G19990, ONIVA10G07000, ONIVA02G01670, ONIVA04G01660, ONIVA06G01410, EPlONIG00000001861, ONIVA04G23440, ONIVA10G04750, EPlONIG00000000351, ONIVA12G15840,
ONIVA03G24000, ONIVA12G05100, ONIVA05G02250, ONIVA07G03240, ONIVA04G29540, ONIVA09G13860, ONIVA05G16030, ONIVA06G30910, ONIVA08G02260, ONIVA05G22100, ONIVA05G27610, ONIVA03G21050, ONIVA03G03350, ONIVA12G08770, ONIVA02G19660, ONIVA02G02050, ONIVA01G23410, ONIVA01G27160, ONIVA02G10990, EPlONIG00000001006, ONIVA11G22180, ONIVA09G00210, ONIVA01G48990, ONIVA08G10020, ONIVA01G39840,
ONIVA07G02230, ONIVA04G09600, ONIVA07G17260, ONIVA03G17920, ONIVA10G17920, ONIVA11G17720, ONIVA01G30010, ONIVA01G10170, ONIVA01G31950, EPlONIG00000001937, ONIVA11G11670, ONIVA12G04400, ONIVA04G18800, ONIVA09G10230, ONIVA02G41310, ONIVA08G13070, ONIVA01G07620, ONIVA04G21880, ONIVA08G25780, ONIVA06G25240, ONIVA05G26140, ONIVA05G10920, ONIVA12G11610, ONIVA10G17470, ONIVA06G30410,
ONIVA01G45580, ONIVA08G06590, ONIVA12G14630, ONIVA01G15200, ONIVA01G27220, ONIVA02G04070, ONIVA01G25410, ONIVA07G14580, ONIVA09G12720, ONIVA05G13220, ONIVA01G44680, ONIVA02G31560, ONIVA03G41230, ONIVA10G13680, ONIVA02G22490, ONIVA07G12530, ONIVA02G25290, ONIVA09G11000, ONIVA01G41220, ONIVA08G12980, ONIVA03G33820, ONIVA01G01490, ONIVA04G11600, ONIVA05G30270, ONIVA05G02410,
ONIVA04G28830, ONIVA05G25930, ONIVA03G24200, ONIVA01G51550, ONIVA08G18600, ONIVA08G00110, ONIVA10G03080, ONIVA07G26880, EPlONIG00000001091, ONIVA05G12340, EPlONIG00000000234, ONIVA05G27590, ONIVA04G01090, ONIVA11G04310, ONIVA08G14700, ONIVA06G04650, ONIVA08G11130, ONIVA05G12610, ONIVA09G16480, ONIVA04G22340, ONIVA11G00920, ONIVA06G02390, ONIVA05G03080, ONIVA09G17570, ONIVA11G04710,
ONIVA05G28180, ONIVA05G04600, ONIVA03G28380, ONIVA12G03320, ONIVA06G09910, ONIVA10G02570, ONIVA10G19290, ONIVA02G28040, ONIVA09G19210, ONIVA02G33240, ONIVA02G09200, ONIVA12G08960, ONIVA02G40520, ONIVA01G50950, ONIVA04G01900, ONIVA02G39180, ONIVA04G01210, ONIVA11G01130, ONIVA05G22440, ONIVA04G19200, ONIVA07G22950, ONIVA08G05610, ONIVA03G25990, ONIVA07G08340, ONIVA06G18710,
ONIVA04G10960, ONIVA05G28600, ONIVA12G15920, ONIVA11G23220, ONIVA12G03230, ONIVA08G06990, ONIVA06G28450, ONIVA01G38250, EPlONIG00000000101, ONIVA03G32820, ONIVA12G15140, ONIVA04G00010, ONIVA05G20450, ONIVA11G05250, ONIVA03G41330, ONIVA06G07120, ONIVA08G23390, ONIVA06G04350, ONIVA07G10100, ONIVA02G15920, ONIVA03G30630, ONIVA05G23070, ONIVA09G13070, ONIVA09G20520, ONIVA08G26550,
ONIVA10G05090, ONIVA01G47950, ONIVA06G03940, ONIVA05G10980, ONIVA11G18300, ONIVA07G15930, ONIVA12G18430, ONIVA07G21060, ONIVA02G15560, ONIVA10G18630, ONIVA06G14650, ONIVA12G08500, ONIVA07G09010, ONIVA04G12520, ONIVA01G20090, ONIVA06G15020, ONIVA03G02560, ONIVA01G26300, ONIVA03G01020, ONIVA03G30560, ONIVA03G31700, ONIVA01G08450, ONIVA06G08640, ONIVA09G05080, ONIVA04G21690,
ONIVA04G10020, ONIVA05G10320, ONIVA06G05510, ONIVA08G23700, ONIVA10G08920, ONIVA12G11880, ONIVA07G02910, ONIVA01G51150, ONIVA08G04570, ONIVA06G29550, ONIVA01G07060, ONIVA06G14620, ONIVA09G04110, ONIVA09G02100, ONIVA06G06790, ONIVA12G11100, EPlONIG00000000489, ONIVA10G11450, ONIVA04G26510, ONIVA10G20670, ONIVA07G12330, ONIVA08G16440, ONIVA08G03150, ONIVA02G38360, ONIVA03G10130,
ONIVA04G05580, ONIVA10G14210, ONIVA01G28990, ONIVA11G18210, ONIVA10G14390, EPlONIG00000001237, ONIVA11G09160, ONIVA01G16620, ONIVA01G28980, ONIVA08G07700, ONIVA09G01860, ONIVA08G09480, ONIVA05G18790, ONIVA10G21620, ONIVA03G16050, ONIVA03G04460, ONIVA04G04370, EPlONIG00000001405, ONIVA03G00660, ONIVA02G11780, ONIVA06G11530, ONIVA05G02740, ONIVA01G34930, ONIVA09G19120, ONIVA06G06960,
ONIVA05G16410, ONIVA04G25360, ONIVA04G17760, ONIVA02G26300, ONIVA01G42270, ONIVA09G17170, ONIVA01G48330, ONIVA04G22890, ONIVA01G04590, ONIVA12G03300, ONIVA01G17760, ONIVA02G23200, ONIVA07G01910, ONIVA09G07640, ONIVA06G24270, EPlONIG00000001739, ONIVA01G19470, ONIVA02G28150, ONIVA04G27030, ONIVA03G21530, ONIVA07G14660, ONIVA06G30980, ONIVA01G08080, ONIVA01G05670, ONIVA02G36550,
ONIVA04G19050, ONIVA06G22020, ONIVA02G03380, ONIVA11G21940, ONIVA02G23910, ONIVA12G03210, ONIVA12G14610, EPlONIG00000001394, ONIVA05G21240, ONIVA11G04650, ONIVA04G19670, ONIVA07G22300, ONIVA03G29640, ONIVA01G46110, ONIVA08G00990, ONIVA06G30210, ONIVA07G03190, ONIVA02G02630, ONIVA07G26380, ONIVA11G15960, ONIVA03G10700, ONIVA05G26720, ONIVA06G05920, ONIVA11G20620, ONIVA09G06580,
ONIVA03G38020, ONIVA12G07020, ONIVA07G13770, ONIVA02G14180, ONIVA03G35560, ONIVA09G01020, ONIVA01G08960, ONIVA02G16750, ONIVA07G21710, ONIVA01G45300, ONIVA09G04100, EPlONIG00000001261, ONIVA07G23670, ONIVA10G11600, ONIVA06G09660, ONIVA08G21170, ONIVA07G01120, ONIVA09G01630, ONIVA10G17650, ONIVA03G01900, ONIVA05G15410, ONIVA04G11580, ONIVA06G04640, EPlONIG00000000419, ONIVA06G12410,
ONIVA01G51130, ONIVA12G07240, ONIVA09G02400, ONIVA03G08690, ONIVA05G11360, ONIVA04G27540, EPlONIG00000001349, ONIVA05G24750, ONIVA08G07030, ONIVA03G20230, EPlONIG00000001586, ONIVA05G07300, ONIVA05G08140, ONIVA08G26950, ONIVA08G08780, ONIVA07G03660, ONIVA03G26540, ONIVA08G25140, ONIVA12G00020, ONIVA04G02760, ONIVA05G10150, ONIVA01G25050, ONIVA05G06170, ONIVA05G25840, ONIVA10G08710,
ONIVA12G16500, ONIVA05G24520, ONIVA01G17320, ONIVA09G08670, ONIVA03G29590, ONIVA10G19570, ONIVA01G42080, ONIVA03G07330, ONIVA05G08970, ONIVA03G00030, ONIVA05G19680, ONIVA03G29870, ONIVA11G19990, ONIVA01G21140, ONIVA01G04710, EPlONIG00000000197, ONIVA09G10260, ONIVA06G25870, ONIVA03G28650, ONIVA03G33320, ONIVA01G38020, ONIVA04G20550, ONIVA03G17410, EPlONIG00000000728, ONIVA09G12390,
ONIVA11G04770, ONIVA10G10980, ONIVA05G28750, ONIVA12G10580, ONIVA02G24320, ONIVA08G26980, ONIVA05G27820, ONIVA05G27770, ONIVA04G18720, ONIVA07G03130, ONIVA07G07210, ONIVA08G05420, ONIVA03G04190, ONIVA07G24830, ONIVA01G03290, ONIVA03G18520, ONIVA03G21640, ONIVA02G05300, ONIVA11G08870, ONIVA11G03050, ONIVA03G00960, ONIVA03G27090, ONIVA01G32120, ONIVA02G08320, ONIVA07G02940,
ONIVA02G17830, ONIVA04G08400, ONIVA02G18700, ONIVA06G20900, ONIVA09G01930, EPlONIG00000001219, ONIVA12G18350, ONIVA07G27150, ONIVA12G16960, ONIVA06G05260, ONIVA03G18830, ONIVA03G39350, ONIVA09G15950, EPlONIG00000001418, ONIVA08G20260, ONIVA02G08850, ONIVA01G50360, ONIVA05G00830, ONIVA01G42710, ONIVA04G22460, ONIVA12G17960, ONIVA10G18420, ONIVA03G31690, ONIVA05G17400, ONIVA08G23150,
ONIVA04G01780, ONIVA02G08100, ONIVA02G29430, ONIVA10G21480, ONIVA02G22980, ONIVA03G22730, ONIVA03G19230, ONIVA11G02090, ONIVA03G07490, ONIVA09G06550, ONIVA03G23660, ONIVA10G08830, ONIVA11G01830, ONIVA06G02020, ONIVA11G13750, ONIVA09G09210, ONIVA08G09160, ONIVA05G25560, EPlONIG00000001854, ONIVA02G18460, ONIVA03G41830, ONIVA03G15310, ONIVA11G22460, ONIVA07G18200, ONIVA07G10670,
ONIVA03G24700, ONIVA04G15810, ONIVA04G18870, ONIVA02G05950, ONIVA04G12910, EPlONIG00000001671, EPlONIG00000000575, ONIVA02G28890, ONIVA05G08850, ONIVA04G09200, ONIVA02G02370, EPlONIG00000001934, ONIVA08G24690, ONIVA02G28640, ONIVA02G14990, ONIVA03G04370, ONIVA05G21350, ONIVA08G03360, ONIVA04G07370, ONIVA10G15600, ONIVA10G06030, ONIVA05G09630, ONIVA01G30640, ONIVA11G03140, ONIVA02G39400,
ONIVA06G21680, ONIVA07G25160, ONIVA10G09830, ONIVA07G22690, EPlONIG00000001088, ONIVA09G04350, ONIVA03G03580, ONIVA03G34810, ONIVA01G17670, ONIVA03G12800, ONIVA09G13370, ONIVA02G37150, ONIVA04G08300, ONIVA10G17830, ONIVA01G35520, ONIVA04G28560, ONIVA03G18750, ONIVA01G03170, ONIVA05G03720, ONIVA11G04260, ONIVA10G03530, ONIVA01G11200, ONIVA02G04910, ONIVA03G26280, ONIVA06G05360,
ONIVA03G38460, ONIVA12G15240, ONIVA12G03200, ONIVA03G00440, ONIVA11G00590, ONIVA09G08340, ONIVA09G17100, ONIVA05G18690, EPlONIG00000000789, ONIVA05G13630, ONIVA07G02610, ONIVA09G19840, ONIVA08G22240, ONIVA03G21140, EPlONIG00000000065, ONIVA03G38450, ONIVA05G00090, ONIVA07G13730, ONIVA04G08280, ONIVA11G04050, ONIVA12G06380, ONIVA03G10300, ONIVA10G22070, ONIVA08G03320, ONIVA09G00480,
ONIVA07G12710, ONIVA02G06610, ONIVA04G03940, ONIVA06G00390, ONIVA08G25110, ONIVA08G10810, ONIVA01G06640, ONIVA09G08810, ONIVA05G13830, ONIVA06G15800, ONIVA06G28020, ONIVA03G23930, ONIVA03G03230, ONIVA07G08110, ONIVA10G06790, ONIVA07G11890, ONIVA10G02670, ONIVA12G11240, ONIVA04G03240, ONIVA03G33540, ONIVA07G09420, ONIVA01G50560, ONIVA11G18750, ONIVA03G40230, ONIVA10G02970,
ONIVA01G43820, ONIVA04G24830, ONIVA02G34300, ONIVA05G09170, ONIVA01G24070, ONIVA02G33130, ONIVA08G06250, ONIVA05G17650, ONIVA07G13450, ONIVA01G13700, ONIVA02G07690, ONIVA11G14750, ONIVA07G22960, ONIVA11G13340, ONIVA01G16670, ONIVA06G03790, EPlONIG00000001710, ONIVA01G04490, ONIVA09G15060, ONIVA02G30710, ONIVA03G05020, ONIVA01G19360, ONIVA01G52140, ONIVA03G41860, ONIVA08G10040,
ONIVA05G27560, ONIVA06G13140, ONIVA01G48080, ONIVA02G12550, ONIVA05G00060, EPlONIG00000001224, ONIVA02G22990, ONIVA05G00420, ONIVA07G13570, ONIVA10G03590, ONIVA10G22010, ONIVA07G13840, ONIVA02G03140, ONIVA09G10930, ONIVA11G08090, ONIVA06G18300, ONIVA01G43310, ONIVA05G17490, ONIVA04G03670, ONIVA11G23270, ONIVA02G20410, ONIVA03G42470, ONIVA10G02090, ONIVA04G27850, ONIVA06G07230,
ONIVA10G17700, EPlONIG00000001066, ONIVA04G06490, EPlONIG00000001776, ONIVA06G07980, ONIVA08G21030, ONIVA06G03680, ONIVA01G03970, ONIVA10G16790, ONIVA01G25380, ONIVA05G29620, ONIVA11G00350, ONIVA08G19140, ONIVA07G19870, ONIVA06G23750, ONIVA08G04420, ONIVA12G04480, ONIVA11G06160, ONIVA09G00330, ONIVA07G20640, ONIVA11G12360, ONIVA12G05480, ONIVA03G28120, ONIVA02G40060, ONIVA02G13450,
ONIVA05G09340, ONIVA06G06590, ONIVA07G04640, ONIVA01G51170, ONIVA09G11280, ONIVA03G15810, ONIVA02G28690, ONIVA08G10050, ONIVA03G27580, ONIVA12G02360, ONIVA08G04240, ONIVA07G06530, ONIVA01G50180, ONIVA05G07480, ONIVA04G28000, ONIVA01G40680, ONIVA04G26480, EPlONIG00000001770, ONIVA02G28350, ONIVA06G01190, ONIVA08G24460, ONIVA03G11220, ONIVA11G14900, ONIVA02G09250, ONIVA02G15330,
ONIVA05G03830, ONIVA02G21040, ONIVA02G21050, ONIVA02G12470, EPlONIG00000001541, ONIVA05G18000, ONIVA01G26170, ONIVA05G13960, ONIVA11G18390, ONIVA03G03950, ONIVA10G15150, ONIVA11G21210, ONIVA05G26280, ONIVA04G23310, ONIVA06G04980, ONIVA02G31600, ONIVA01G33160, ONIVA11G21590, ONIVA12G10490, ONIVA03G11890, ONIVA10G19710, ONIVA07G26870, ONIVA03G02530, ONIVA04G00490, ONIVA06G17100,
ONIVA02G37420, ONIVA09G04160, ONIVA10G09430, ONIVA09G01240, ONIVA03G36620, ONIVA04G08050, ONIVA11G09030, ONIVA02G20950, ONIVA02G12170, ONIVA08G18020, EPlONIG00000001392, ONIVA01G26720, EPlONIG00000001406, ONIVA02G10620, ONIVA02G19270, ONIVA09G03790, ONIVA03G03300, ONIVA03G25660, ONIVA01G47160, ONIVA11G03360, ONIVA02G39510, ONIVA04G14600, ONIVA07G12900, ONIVA11G09450, ONIVA07G01260,
ONIVA05G16620, EPlONIG00000001892, ONIVA07G01970, ONIVA11G07120, ONIVA03G37070, ONIVA10G16570, ONIVA03G04760, ONIVA08G03210, ONIVA02G00890, ONIVA10G15750, ONIVA02G04520, ONIVA05G02120, ONIVA07G17760, ONIVA08G21330, ONIVA07G26560, ONIVA04G17690, ONIVA07G02730, ONIVA09G10350, ONIVA09G01600, ONIVA01G07090, ONIVA07G17490, ONIVA07G04990, ONIVA05G03060, EPlONIG00000001810, EPlONIG00000000530,
ONIVA08G16280, ONIVA12G09120, ONIVA02G03870, ONIVA06G11580, ONIVA05G06080, ONIVA07G08670, ONIVA11G05340, ONIVA12G09690, EPlONIG00000001692, ONIVA02G02960, ONIVA02G24780, ONIVA01G38790, ONIVA01G23440, ONIVA02G12780, ONIVA09G00920, ONIVA11G12650, ONIVA12G01580, ONIVA08G08820, ONIVA04G13270, ONIVA01G14180, ONIVA11G15860, ONIVA05G17840, ONIVA04G01840, ONIVA06G19660, ONIVA11G09400,
ONIVA05G24220, ONIVA06G05570, ONIVA10G01790, ONIVA01G27380, ONIVA08G17510, ONIVA02G19680, ONIVA07G06550, ONIVA03G08360, ONIVA12G15350, ONIVA08G16850, ONIVA10G21100, ONIVA08G13340, ONIVA04G11910, ONIVA09G04740, ONIVA12G12040, ONIVA11G21430, ONIVA03G18460, ONIVA07G07790, ONIVA03G15490, ONIVA06G31120, ONIVA01G47500, ONIVA11G12030, ONIVA02G34690, ONIVA05G24610, EPlONIG00000001057

Regulon: ONIVA02G32350 targets
